Organism: Mangrovimonas YM274, genome GCF_030908385.1 (Bacteroidota); 8 of 9 orthologous groups of one pathway present.

- NadB, Aspartate oxidase (COG0029; EC 1.4.3.16): RBH95_RS05360 (WP_307901671.1, 517 aa)
  L-aspartate + O2 = iminosuccinate + H2O2
- NadA, Quinolinate synthase (COG0379; EC 2.5.1.72): RBH95_RS05355 (WP_307901670.1, 312 aa)
  iminosuccinate + dihydroxyacetone phosphate = quinolinate + phosphate + 2 H2O + H(+)
- NadC, Nicotinate-nucleotide pyrophosphorylase (COG0157; EC 2.4.2.19): RBH95_RS11060 (WP_307899649.1, 286 aa)
  nicotinate beta-D-ribonucleotide + CO2 + diphosphate = quinolinate + 5-phospho-alpha-D-ribose 1-diphosphate + 2 H(+)
- PncB, Nicotinate phosphoribosyltransferase (COG1488; EC 6.3.4.21): RBH95_RS01065 (WP_307900890.1, 468 aa)
  5-phospho-alpha-D-ribose 1-diphosphate + nicotinate + ATP + H2O = nicotinate beta-D-ribonucleotide + ADP + phosphate + diphosphate
- NadD, Nicotinate mononucleotide adenylyltransferase (COG1057; EC 2.7.7.18): RBH95_RS02305 (WP_307901126.1, 192 aa)
  nicotinate beta-D-ribonucleotide + ATP + H(+) = deamido-NAD(+) + diphosphate
- NadE, NAD+ synthase (COG0171; EC 6.3.1.5): RBH95_RS04320 (WP_307901494.1, 262 aa)
  deamido-NAD(+) + NH4(+) + ATP = AMP + diphosphate + NAD(+) + H(+)
- PncC, Nicotinamide mononucleotide deamidase (COG1546; EC 3.5.1.42): RBH95_RS05380 (WP_307901674.1, 416 aa)
  beta-nicotinamide D-ribonucleotide + H2O = nicotinate beta-D-ribonucleotide + NH4(+)
- NadR3, Ribosylnicotinamide kinase (COG3172; EC 2.7.1.22): RBH95_RS02680 (WP_307901198.1, 187 aa)
  beta-nicotinamide D-riboside + ATP = beta-nicotinamide D-ribonucleotide + ADP + H(+)
Not found in this genome: NadR (COG1056)

Pathway or system: NAD biosynthesis.
